ADP-L-glycero-beta-D-manno-heptose biosynthesis in Sulfurimonas crateris

Class: Nucleotide-sugar biosynthesis. Proteins placed by automatic annotation (unreviewed entries).

Sub-pathway: ADP-L-glycero-beta-D-manno-heptose from D-glycero-beta-D-manno-heptose 7-phosphate
Step 1 of 4: D-glycero-beta-D-manno-heptose-7-phosphate kinase (EC 2.7.1.167); D-glycero-beta-D-manno-heptose 1-phosphate adenylyltransferase (EC 2.7.7.70). Genes: rfaE1 (FCU45_11460, A0A4U2Z3V4)
  D-glycero-beta-D-manno-heptose 7-phosphate + ATP = D-glycero-beta-D-manno-heptose 1,7-bisphosphate + ADP + H(+) [RHEA:27473]
  D-glycero-beta-D-manno-heptose 1-phosphate + ATP + H(+) = ADP-D-glycero-beta-D-manno-heptose + diphosphate [RHEA:27465]
